# Lipoic acid metabolism - Caulobacter vibrioides NA1000
KEGG pathway ccs00785
Organism: Caulobacter vibrioides NA1000 (Prokaryotes > Bacteria > Alphaproteobacteria > Caulobacter)
The steps and any description are KEGG's general ones. This genome's genes are matched to them by orthology.
Class: Metabolism > Metabolism of cofactors and vitamins

Pyruvate oxidation, pyruvate => acetyl-CoA (module M00307, complete in this genome)
Step 1: Pyruvate + Thiamin diphosphate => 2-(alpha-Hydroxyethyl)thiamine diphosphate. Pyruvate + Thiamin diphosphate <=> 2-(alpha-Hydroxyethyl)thiamine diphosphate + CO2 (R00014, EC 1.2.4.1). Catalysed by pyruvate dehydrogenase E1 component subunit alpha: CCNA_01799; pyruvate dehydrogenase E1 component subunit beta: CCNA_01800; pyruvate dehydrogenase E1 component: CCNA_01263.
Step 2: 2-(alpha-Hydroxyethyl)thiamine diphosphate + Enzyme N6-(lipoyl)lysine <=> [Dihydrolipoyllysine-residue acetyltransferase] S-acetyldihydrolipoyllysine + Thiamin diphosphate (R03270, EC 1.2.4.1). Catalysed by pyruvate dehydrogenase E1 component subunit alpha: CCNA_01799; pyruvate dehydrogenase E1 component subunit beta: CCNA_01800; pyruvate dehydrogenase E1 component: CCNA_01263.
Step 3: [Dihydrolipoyllysine-residue acetyltransferase] S-acetyldihydrolipoyllysine => Acetyl-CoA + Enzyme N6-(dihydrolipoyl)lysine. Acetyl-CoA + Enzyme N6-(dihydrolipoyl)lysine <=> CoA + [Dihydrolipoyllysine-residue acetyltransferase] S-acetyldihydrolipoyllysine (R02569, EC 2.3.1.12). Catalysed by pyruvate dehydrogenase E2 component (dihydrolipoyllysine-residue acetyltransferase): CCNA_01803.
  Alternative to steps 1-3: Pyruvate => Acetyl-CoA. Pyruvate + CoA + NAD+ <=> Acetyl-CoA + CO2 + NADH + H+ (R00209, EC 1.2.1.104). Catalysed by pyruvate dehydrogenase E1 component subunit alpha: CCNA_01799; pyruvate dehydrogenase E1 component subunit beta: CCNA_01800; pyruvate dehydrogenase E1 component: CCNA_01263; dihydrolipoyl dehydrogenase: CCNA_00346, CCNA_01805; pyruvate dehydrogenase E2 component (dihydrolipoyllysine-residue acetyltransferase): CCNA_01803.
Step 4: Enzyme N6-(dihydrolipoyl)lysine <=> Enzyme N6-(lipoyl)lysine. Enzyme N6-(dihydrolipoyl)lysine + NAD+ <=> Enzyme N6-(lipoyl)lysine + NADH + H+ (R07618, EC 1.8.1.4). Catalysed by dihydrolipoyl dehydrogenase: CCNA_00346, CCNA_01805.

Glycine cleavage system (module M00621, complete in this genome)
Step 1: Glycine + Lipoylprotein <=> [Protein]-S8-aminomethyldihydrolipoyllysine + CO2 (R03425, EC 1.4.4.2). Catalysed by glycine cleavage system P protein (glycine dehydrogenase) subunit 1: CCNA_03463; glycine cleavage system P protein (glycine dehydrogenase) subunit 2: CCNA_03462.
Step 2: [Protein]-S8-aminomethyldihydrolipoyllysine + Tetrahydrofolate <=> Dihydrolipoylprotein + 5,10-Methylenetetrahydrofolate + Ammonia (R04125, EC 2.1.2.10). Catalysed by glycine cleavage system T protein (aminomethyltransferase): gcvT (CCNA_03465).
Step 3: Dihydrolipoylprotein <=> Lipoylprotein. Dihydrolipoylprotein + NAD+ <=> Lipoylprotein + NADH + H+ (R03815, EC 1.8.1.4). Catalysed by dihydrolipoyl dehydrogenase: CCNA_00346, CCNA_01805.
Step 4: From the substrate of step 2: Glycine + Tetrahydrofolate => Ammonia + 5,10-Methylenetetrahydrofolate. Glycine + Tetrahydrofolate + NAD+ <=> 5,10-Methylenetetrahydrofolate + Ammonia + CO2 + NADH + H+ (R01221, EC 1.4.1.27). Catalysed by glycine cleavage system P protein (glycine dehydrogenase) subunit 1: CCNA_03463; glycine cleavage system P protein (glycine dehydrogenase) subunit 2: CCNA_03462; dihydrolipoyl dehydrogenase: CCNA_00346, CCNA_01805; glycine cleavage system T protein (aminomethyltransferase): gcvT; glycine cleavage system H protein: CCNA_03464.

Lipoic acid biosynthesis, plants and bacteria, octanoyl-ACP => dihydrolipoyl-E2/H (module M00881, complete in this genome)
Step 1: Octanoyl-[acp] => [Lipoyl-carrier protein E2]-N6-octanoyl-L-lysine. Reaction R12427. No gene is listed for this step.
Step 2: [Lipoyl-carrier protein E2]-N6-octanoyl-L-lysine => Enzyme N6-(dihydrolipoyl)lysine. [Lipoyl-carrier protein E2]-N6-octanoyl-L-lysine + [Fe-S] cluster scaffold protein carrying a [4Fe-4S]2+ cluster + 2 S-Adenosyl-L-methionine + 2 Reduced [2Fe-2S] ferredoxin + 8 H+ <=> Enzyme N6-(dihydrolipoyl)lysine + [Fe-S] cluster scaffold protein + 2 Hydrogen sulfide + 4 Fe2+ + 2 L-Methionine + 2 5'-Deoxyadenosine + 2 Oxidized [2Fe-2S] ferredoxin (R12423, EC 2.8.1.8). Catalysed by lipoyl synthase: CCNA_01809.
Step 3: From the substrate of step 1: Octanoyl-[acp] => [Glycine cleavage system H]-N6-octanoyl-L-lysine. Reaction R12428. No gene is listed for this step.
Step 4: [Glycine cleavage system H]-N6-octanoyl-L-lysine => Dihydrolipoylprotein. [Glycine cleavage system H]-N6-octanoyl-L-lysine + [Fe-S] cluster scaffold protein carrying a [4Fe-4S]2+ cluster + 2 S-Adenosyl-L-methionine + 2 Reduced [2Fe-2S] ferredoxin + 8 H+ <=> Dihydrolipoylprotein + [Fe-S] cluster scaffold protein + 2 Hydrogen sulfide + 4 Fe2+ + 2 L-Methionine + 2 5'-Deoxyadenosine + 2 Oxidized [2Fe-2S] ferredoxin (R12424, EC 2.8.1.8). Catalysed by lipoyl synthase: CCNA_01809.

Further reactions
  2-Oxoglutarate + Thiamin diphosphate => 3-Carboxy-1-hydroxypropyl-ThPP. 2-Oxoglutarate + Thiamin diphosphate <=> 3-Carboxy-1-hydroxypropyl-ThPP + CO2 (R00621, EC 1.2.4.2). Catalysed by 2-oxoglutarate dehydrogenase E1 component: odhA (CCNA_00342).
  3-Carboxy-1-hydroxypropyl-ThPP + Enzyme N6-(lipoyl)lysine <=> [Dihydrolipoyllysine-residue succinyltransferase] S-succinyldihydrolipoyllysine + Thiamin diphosphate (R03316, EC 1.2.4.2). Catalysed by 2-oxoglutarate dehydrogenase E1 component: odhA.
  [Dihydrolipoyllysine-residue succinyltransferase] S-glutaryldihydrolipoyllysine => Enzyme N6-(dihydrolipoyl)lysine + Glutaryl-CoA. Glutaryl-CoA + Enzyme N6-(dihydrolipoyl)lysine <=> CoA + [Dihydrolipoyllysine-residue succinyltransferase] S-glutaryldihydrolipoyllysine (R02571, EC 2.3.1.61). Catalysed by 2-oxoglutarate dehydrogenase E2 component (dihydrolipoamide succinyltransferase): odhB (CCNA_00343).
  [Dihydrolipoyllysine-residue succinyltransferase] S-succinyldihydrolipoyllysine => Succinyl-CoA + Enzyme N6-(dihydrolipoyl)lysine. Succinyl-CoA + Enzyme N6-(dihydrolipoyl)lysine <=> CoA + [Dihydrolipoyllysine-residue succinyltransferase] S-succinyldihydrolipoyllysine (R02570, EC 2.3.1.61). Catalysed by 2-oxoglutarate dehydrogenase E2 component (dihydrolipoamide succinyltransferase): odhB.

Other genes on the map
  CCNA_02258: lipoate-protein ligase

Modules complete in this genome
  Glycine cleavage system (M00621)
  Pyruvate oxidation, pyruvate => acetyl-CoA (M00307)
  Lipoic acid biosynthesis, plants and bacteria, octanoyl-ACP => dihydrolipoyl-E2/H (M00881)
